UDP-L-arabinose biosynthesis and transport

Organism: Secale cereale
Source: Plant Reactome R-SCR-1119574; GO: UDP-L-arabinose biosynthetic process (GO:0033358)

Inferred computationally, by protein orthology, from the curated rice pathway; names of forms and residue numbers follow that pathway's proteins.

Part of: Carbohydrate metabolism

Steps, following the curated links (steps without a link are placed after those that make their inputs):

Reaction 1: UDP-glucose + 2 NAD+ + H2O -->UDP-glucuronate + 2 NADH + 2 H+
Inputs: UDP-Glc + 2 NAD+ + H2O
Outputs: UDP-GlcA + 2 H+ + 2 NADH
Location: cytosol
Catalyst: UGD, UDP-glucose 6-dehydrogenase activity (EC 1.1.1.22)
Where:
  UDP-Glc = UDP-alpha-D-glucose(2-)
  UDP-GlcA = UDP-alpha-D-glucuronate(3-)
  UGD = any of SECCE4Rv1G0229160, SECCE4Rv1G0223700, Homologues of UDP-glucose 6-dehydrogenase (LOC_OS12G25690.1)
  Homologues of UDP-glucose 6-dehydrogenase (LOC_OS12G25690.1) = any of SECCE5Rv1G0353670, SECCE4Rv1G0220060

Reaction 2: Transport of UDP-glucuronate from cyt to golgi lumen
Inputs: UDP-GlcA [cytosol]
Outputs: UDP-GlcA [Golgi lumen]
Catalyst: SECCE1Rv1G0008840 [Golgi membrane], UDP-glucuronate transmembrane transporter activity

Reaction 3: UDP-D-glucuronate + H+ -->UDP-D-xylose + CO2
Inputs: H+ + UDP-GlcA
Outputs: UDP-Xyl + CO2
Location: Golgi lumen
Catalyst: SECCE6Rv1G0437340, UDP-D-apiose synthase activity
Where:
  UDP-Xyl = UDP-alpha-D-xylose(2-)

Reaction 4: L-arabinose-->beta-L-arabinose 1-phosphate
Inputs: L-arabinose + ATP
Outputs: beta-L-arabinose 1-phosphate + ADP
Location: cytosol
Catalyst: L-arabinokinase, L-arabinokinase activity (EC 2.7.1.46)
Where:
  L-arabinose = L-arabinopyranose
  L-arabinokinase = any of SECCE6Rv1G0381260, SECCE7Rv1G0506830
Next: step 5

Reaction 5: beta-L-arabinose 1-phosphate+UTP->UDP-L-arabinose+diphosphate
Inputs: UTP + beta-L-arabinose 1-phosphate + H+
Outputs: PPi + UDP-beta-L-arabinopyranose
Location: cytosol
Catalyst: SECCE7Rv1G0507100, L-arabinokinase activity (EC 2.7.1.46)

Reaction 6: UDP-arabinofuranose->UDP-L-arabinose
Inputs: UDP-beta-L-arabinofuranose
Outputs: UDP-beta-L-arabinopyranose
Location: cytosol
Catalyst: UAM [Golgi membrane], UDP-arabinopyranose mutase activity (EC 5.4.99.30)
Where:
  UAM = complex of SECCE4Rv1G0234760, SECCE2Rv1G0128080, SECCE2Rv1G0083330

Reaction 7: UDP-L-arabinopyranose->UDP-Xyl
Inputs: UDP-beta-L-arabinopyranose
Outputs: UDP-Xyl
Location: Golgi lumen
Catalyst: UEL [Golgi membrane], UDP-arabinose 4-epimerase activity (EC 5.1.3.5)
Where:
  UEL = any of SECCE5Rv1G0337730, SECCE2Rv1G0122100, SECCE7Rv1G0492290

Reaction 8: UDP-Xyl->UDP-L-arabinopyranose
Inputs: UDP-Xyl
Outputs: UDP-beta-L-arabinopyranose
Location: Golgi lumen

Reaction 9: UDP-L-arabinose--->UDP-arabinofuranose
Inputs: UDP-beta-L-arabinopyranose
Outputs: UDP-beta-L-arabinofuranose
Location: cytosol

Reaction 10: transport of UDP-AraF from cyt to Golgi
Inputs: UDP-beta-L-arabinofuranose [cytosol]
Outputs: UDP-beta-L-arabinofuranose [Golgi lumen]
Catalyst: UAfT [Golgi membrane], arabinose transmembrane transporter activity
Where:
  UAfT = any of SECCE3Rv1G0193970, SECCE1Rv1G0044230, SECCE5Rv1G0317780

Genes (18): SECCE1Rv1G0008840, SECCE1Rv1G0044230, SECCE2Rv1G0083330, SECCE2Rv1G0122100, SECCE2Rv1G0128080, SECCE3Rv1G0193970, SECCE4Rv1G0220060, SECCE4Rv1G0223700, SECCE4Rv1G0229160, SECCE4Rv1G0234760, SECCE5Rv1G0317780, SECCE5Rv1G0337730, SECCE5Rv1G0353670, SECCE6Rv1G0381260, SECCE6Rv1G0437340, SECCE7Rv1G0492290, SECCE7Rv1G0506830, SECCE7Rv1G0507100